# Amino acid metabolism > biosynthesis > pyruvate family > pyruvate-derived amino acids

Organism: Lolium perenne
Source: MapMan bin assignment (PLAZA 5.0)

Amino acid metabolism > biosynthesis > pyruvate family > pyruvate-derived amino acids > acetolactate synthase complex (3):
- V3.Lp_chr3_0G15812
- V3.Lp_chr4_0G10444
- V3.Lp_chr6_0G11538

Amino acid metabolism > biosynthesis > pyruvate family > pyruvate-derived amino acids > ketol-acid reductoisomerase (2):
- V3.Lp_chr3_0G14030
- V3.Lp_chr1_0G18936

Amino acid metabolism > biosynthesis > pyruvate family > pyruvate-derived amino acids > dihydroxy-acid dehydratase (1):
- V3.Lp_chr7_0.1G4656

Amino acid metabolism > biosynthesis > pyruvate family > pyruvate-derived amino acids > valine/leucine/isoleucine aminotransferase (4):
- V3.Lp_chr1_0G10734
- V3.Lp_chr4_0G24068
- V3.Lp_chr4_0G28228
- V3.Lp_chr5_0G414

Amino acid metabolism > biosynthesis > pyruvate family > pyruvate-derived amino acids > leucine (4):
V3.Lp_chr2_0G24834, V3.Lp_chr3_0G3278, V3.Lp_chr5_0G8008, V3.Lp_chr6_0G9544

Identifier: 4.1.3.2
Parent bin: Amino acid metabolism > biosynthesis > pyruvate family
Child terms with annotated genes: Amino acid metabolism > biosynthesis > pyruvate family > pyruvate-derived amino acids > acetolactate synthase complex (3); Amino acid metabolism > biosynthesis > pyruvate family > pyruvate-derived amino acids > ketol-acid reductoisomerase (2); Amino acid metabolism > biosynthesis > pyruvate family > pyruvate-derived amino acids > dihydroxy-acid dehydratase (1); Amino acid metabolism > biosynthesis > pyruvate family > pyruvate-derived amino acids > valine/leucine/isoleucine aminotransferase (4); Amino acid metabolism > biosynthesis > pyruvate family > pyruvate-derived amino acids > leucine (4)
